methyl indole-3-acetate interconversion

Organism: Mimulus guttatus
Source: MguttatusCyc enzyme list, placed on PMN pathways by enzyme name (computationally predicted pathway/genome database)

Reaction steps:
1. S-adenosyl-L-methionine + (indol-3-yl)acetate => methyl (indol-3-yl)acetate + S-adenosyl-L-homocysteine (EC 2.1.1.278; RXN-9825)
   enzyme: indole-3-acetate carboxyl methyltransferase, encoded by Migut.M01704
   follows step 2
2. methyl (indol-3-yl)acetate + H2O => H+ + (indol-3-yl)acetate + methanol (EC 3.1.1.1; RXN-10711)
   no enzyme is linked to this step in the database

Genes (1): Migut.M01704

Identifier: PWY-6303
Synonyms: MeIAA interconversion; Methyl IAA biosynthesis
Pathway class: Auxin Biosynthesis; Metabolite Interconversion
Linked pathways: (indol-3-yl)acetate -> indole-3-acetate biosynthesis II
Evidence in the reference record: experimental
References: PMID 16169896, 18467465

Summary (from the reference record of this pathway):
Indole-3-acetic acid (IAA) is an abundant form of the potent phytohormone auxin. It affects many aspects of plant growth and development and also participates in responses to biotic and abiotic stimuli [PMID 15749753, 18541211]. IAA can be conjugated to a number of small molecules, including sugars and amino acids and it can be modified with additional functional groups, including a methyl group. All of these additions, including methylation, can affect the biological activity and biochemical properties of this important hormone [PMID 15749753]. The biological relevance of methyl IAA (MeIAA) is still under investigation. The addition of a methyl group to IAA converts it from an acid to a nonpolar compound and should enable it to cross membranes more easily. [PMID 18467465]. Some experiments suggest that MeIAA is an inactive form of IAA [PMID 18467465]. On the other hand, several studies have shown that the exogenous application of MeIAA can cause auxin-like phenotypic changes in plants, and, in some cases, the phenotypes are even stronger than when IAA is applied directly [PMID 16169896, 17926040]. Therefore, if MeIAA is inactive, this suggests that plants must have adequate levels of MeIAA methylesterase activity to convert exogenously applied MeIAA to IAA. Endogenous MeIAA, like methyl salicylate [PMID 17916738], may be a transport form of the hormone that is moved from its site of production to a site of auxin activity and then transformed into active IAA by methylesterases [PMID 18467465]. MeIAA is difficult to detect in plants [PMID 16169896, 18467465], and this compound only accumulates at very low levels in Arabidopsis [PMID 18367217] however it has been observed in a number of plant species (catalogued in KNApSAcK). In addition, the phenotypic effects caused by changes the levels of IAMT or MES activity in plants argue that this pathway is important for normal plant growth and development [PMID 16169896, 18467465]. Additional work will be needed to clarify the biological role of MeIAA and to identify the taxonomic distribution of this pathway that can reversibly methylate an important regulator of plant growth, development, and environmental response. Please note: Neither MeIAA nor MeIAA methylesterase activity have been experimentally verified in Populus trichocarpa or Picea glauca even though both have active IAA methyltransferases [PMID 17499822, 19369216]. However, it seems likely that the back reaction occurs. Notably, Populus trichocarpa and other Picea species do have predicted proteins with high similarity to the MeIAA methylesterase from Arabidopsis.
